gene06460-v1.0-hybrid targets
Fragaria vesca, PlantRegMap

Method: promoter motif matches that lie in conserved elements or pass the FunTFBS conservation filter

Targets with a functional binding site (FunTFBS) (2):
gene05165-v1.0-hybrid, gene26651-v1.0-hybrid

Targets with a motif in a conserved element (39):
gene00416-v1.0-hybrid, gene00700-v1.0-hybrid, gene01340-v1.0-hybrid, gene01689-v1.0-hybrid, gene01933-v1.0-hybrid, gene01934-v1.0-hybrid, gene02212-v1.0-hybrid, gene03118-v1.0-hybrid, gene04328-v1.0-hybrid, gene04494-v1.0-hybrid, gene05728-v1.0-hybrid, gene07621-v1.0-hybrid, gene08570-v1.0-hybrid, gene08769-v1.0-hybrid, gene08780-v1.0-hybrid, gene09071-v1.0-hybrid, gene09435-v1.0-hybrid, gene09436-v1.0-hybrid, gene09632-v1.0-hybrid, gene09959-v1.0-hybrid, gene10967-v1.0-hybrid, gene11413-v1.0-hybrid, gene11728-v1.0-hybrid, gene12216-v1.0-hybrid, gene12578-v1.0-hybrid,
gene12595-v1.0-hybrid, gene13404-v1.0-hybrid, gene13850-v1.0-hybrid, gene14458-v1.0-hybrid, gene16260-v1.0-hybrid, gene16314-v1.0-hybrid, gene19004-v1.0-hybrid, gene20776-v1.0-hybrid, gene21081-v1.0-hybrid, gene25264-v1.0-hybrid, gene25777-v1.0-hybrid, gene27914-v1.0-hybrid, gene29786-v1.0-hybrid, gene33962-v1.0-hybrid
